L-valine biosynthesis in Pseudoselenomonas ruminantium

Class: Amino-acid biosynthesis. Proteins placed by automatic annotation (unreviewed entries).

Sub-pathway: L-valine from pyruvate
Step 1 of 4: acetolactate synthase (EC 2.2.1.6). Genes: Q845Z6, SAMN02910323_0478 (A0A1K1LZR3), SAMN02910323_0483 (A0A1K1M004), SAMN02910323_1130 (A0A1K1N311), SAMN02910323_1129 (A0A1K1N391)
  2 pyruvate + H(+) = (2S)-2-acetolactate + CO2 [RHEA:25249]
Step 2 of 4: ketol-acid reductoisomerase (NADP(+)) (EC 1.1.1.86); ketol-acid reductoisomerase [NAD(P)(+)] (EC 1.1.1.383). Genes: ilvC (SAMN02910323_0479, A0A1K1LZT6)
  (2R)-2,3-dihydroxy-3-methylbutanoate + NADP(+) = (2S)-2-acetolactate + NADPH + H(+) [RHEA:22068]
  (2R,3R)-2,3-dihydroxy-3-methylpentanoate + NADP(+) = (S)-2-ethyl-2-hydroxy-3-oxobutanoate + NADPH + H(+) [RHEA:13493]
Step 3 of 4: dihydroxy-acid dehydratase (EC 4.2.1.9). Genes: ilvD (SAMN02910323_0307, A0A1K1LRY7)
  (2R)-2,3-dihydroxy-3-methylbutanoate = 3-methyl-2-oxobutanoate + H2O [RHEA:24809]
  (2R,3R)-2,3-dihydroxy-3-methylpentanoate = (S)-3-methyl-2-oxopentanoate + H2O [RHEA:27694]
Step 4 of 4: branched-chain-amino-acid transaminase (EC 2.6.1.42). Genes: SAMN02910323_0205 (A0A1K1QXH6)
  L-isoleucine + 2-oxoglutarate = (S)-3-methyl-2-oxopentanoate + L-glutamate [RHEA:24801]
  L-leucine + 2-oxoglutarate = 4-methyl-2-oxopentanoate + L-glutamate [RHEA:18321]
  L-valine + 2-oxoglutarate = 3-methyl-2-oxobutanoate + L-glutamate [RHEA:24813]
